A KEGG organism pathway
Organism: Bradyrhizobium elkanii (Prokaryotes > Bacteria > Alphaproteobacteria > Bradyrhizobium)
The steps and any description are KEGG's general ones. This genome's genes are matched to them by orthology.

Genes
  BE61_35590: alpha-mannosidase [K01191; EC 3.2.1.24]

Name of this pathway: Other glycan degradation - Bradyrhizobium elkanii
KEGG pathway bel00511
Class: Metabolism > Glycan biosynthesis and metabolism
